Development of ureteric derived collecting system
Danio rerio pathway, WikiPathways WP5053
This pathway was inferred from Homo sapiens pathway WP5053.gpml (WP5053_r140093) with a 84.0% conversion rate.
Classified as: CAKUT; kidney disease; kidney cell; Fraser syndrome; signaling pathway; Pallister-Hall syndrome; Kallmann syndrome

This pathway describes the gene signaling pathway active in the development of the ureteric collection system in human kidney development. Mutations in essential genes within this pathway can lead to development of CAKUT (congenital anomalies of the kidney and urinary tract).

Interactions:
- EYA1 binds six1b (PMID 15141091)
- EYA1 stimulates gdnfb (PMID 17785448)
- six1b is required for bmp4 (PMID 15141091)
- six1b stimulates gdnfb (PMID 15141091)
- bmp4 stimulates smad1 (inhibited by FRAS1; PMID 17522159, 18787044)
- bmp4 binds (bmpr1ab, bmpr2b) (PMID 29079659)
- (bmpr1ab, bmpr2b) stimulates smad1 (PMID 29079659)
- gdnfb stimulates ret
- ret stimulates (etv4, ETV5) (PMID 19898483, 20463033)
- dcn stimulates tgfb1a (PMID 9675033)
- dcn -| tgfb1a
- tgfb1a stimulates smad1
- [Kallmann syndrome] is linked to anos1a
- FRAS1 binds frem2b:FRAS1:frem1a complex (PMID 16880404)
- FRAS1 stimulates GDF11 (PMID 18787044)
- frem2b:FRAS1:frem1a complex stimulates itga8 (PMID 17462874)
- itga8 stimulates frem2b:FRAS1:frem1a complex (PMID 17462874)
- itga8 stimulates gdnfb (PMID 17537792)
- GDF11 -| smad1 (PMID 12414726)
- GDF11 stimulates hoxd11a (PMID 11203700)
- hoxd11a stimulates six2a (PMID 17785448)
- hoxd11a stimulates gdnfb (PMID 17785448)
- six2a stimulates gdnfb (PMID 15327782)
- GREM1 binds (bmpr1ab, bmpr2b) (PMID 29079659)
- shhb stimulates smo (PMID 16396903)
- smo stimulates gli3 (PMID 16396903)
- gli3 stimulates tgfb2 (PMID 29945868)
- gli3 stimulates wnt11 (PMID 19809516)
- gli3 -| pax2b (PMID 16396903, 26604140)
- gli3 stimulates ret (PMID 19809516)
- pax2b stimulates gdnfb (PMID 15141091)
- bmper binds (bmpr1ab, bmpr2b) (PMID 29079659)
- grip1 -> frem2b:FRAS1:frem1a complex
- gpc3 modifies (bmpr1ab, bmpr2b) (PMID 29079659)
- ctdnep1b binds (bmpr1ab, bmpr2b) (PMID 29079659)
- crim1 binds (bmpr1ab, bmpr2b) (PMID 29079659)
- hoxa11a stimulates itga8 (PMID 12060755)
- fsta binds (bmpr1ab, bmpr2b) (PMID 29079659)
- bmp2b binds (bmpr1ab, bmpr2b) (PMID 29079659)
- bmp5 binds (bmpr1ab, bmpr2b) (PMID 29079659)
- bmp7a binds (bmpr1ab, bmpr2b) (PMID 29079659)
- gfra1b binds gdnfb
- Townes-Brocks syndrome is linked to sall1a
- sall1a stimulates gdnfb
- spry1 -| ret (Evidence in mouse only; PMID 23064016)
- (RARA, rargb, RARB) stimulates ret (PMID 10021334, 11138002)
- wnt11 stimulates gdnfb

Also drawn, without a connecting line: vangl2; celsr1b; ccnd1; gli1; gli2b; mycn

Genes and proteins (45): frem2b, vangl2, celsr1b, gpc3, hoxd11a, bmp5, wnt11, ccnd1, shhb, ret, bmp4, rargb, grip1, gdf11, etv4, fsta, ctdnep1b, mycn, tgfb2, bmper, crim1, anos1a, six1b, itga8, sall1a, fras1, spry1, bmpr1ab, smad1, bmp7a, eya1, tgfb1a, hoxa11a, gfra1b, pax2b, dcn, gdnfb, bmp2b, gli1, smo, bmpr2b, gli3, frem1a, six2a, gli2b

Linked pathways: Kallmann syndrome
Diagram labels: BMP signaling cascade with role in CAKUT; control branching of uretric system; SHH/SMO axis; required for normal kidney development GLI3 in the normal form is required - vs. transcriptional repressor form - in the ureteric cell lineage to decrease renal branching morphogenesis; Retinoic acid signalling
Notes on components:
- bmp5: found only in mouse so far
- fsta: found only in mouse so far
- ctdnep1b: found only in mouse so far
- crim1: found only in mouse so far
- anos1a: also known as KAL-1, KAL1
- bmp7a: found only in mouse so far
- bmp2b: found only in mouse so far
Literature for components:
- frem2b: PMID 15838507
- vangl2: PMID 27597235
- celsr1b: PMID 27597235
- wnt11: PMID 12783789
- grip1: PMID 22510445, 24357607
- anos1a: PMID 9719154, 10340754
- six1b: PMID 16971658
- sall1a: PMID 16971658, 9425907
- FRAS1: PMID 12766769
- EYA1: PMID 16971658, 9361030
- tgfb1a: PMID 14656760
- pax2b: PMID 16971658
References:
- De Tomasi L et al. (2017) Mutations in GREB1L Cause Bilateral Kidney Agenesis in Humans and Mice. Am J Hum Genet. PMID 29100091
- Jadeja S et al. (2005) Identification of a new gene mutated in Fraser syndrome and mouse myelencephalic blebs. Nat Genet. PMID 15838507
- van der Ven AT et al. (2018) Novel Insights into the Pathogenesis of Monogenic Congenital Anomalies of the Kidney and Urinary Tract. J Am Soc Nephrol. PMID 29079659
- Rowan CJ et al. (2018) Hedgehog-GLI signaling inFoxd1-positive stromal cells promotes murine nephrogenesis via TGFβ signaling. Development. PMID 29945868
- Duke V et al. (1998) Proteinuria, hypertension and chronic renal failure in X-linked Kallmann's syndrome, a defined genetic cause of solitary functioning kidney. Nephrol Dial Transplant. PMID 9719154
- Valerius MT et al. (2002) Hoxa 11 is upstream of Integrin alpha8 expression in the developing kidney. Proc Natl Acad Sci U S A. PMID 12060755
- Schönherr E et al. . PMID 9675033
- Brzóska H� et al. (2016) Planar cell polarity genes Celsr1 and Vangl2 are necessary for kidney growth, differentiation, and rostrocaudal patterning. Kidney Int. PMID 27597235
- Hardelin JP et al. (1999) Anosmin-1 is a regionally restricted component of basement membranes and interstitial matrices during organogenesis: implications for the developmental anomalies of X chromosome-linked Kallmann syndrome. Dev Dyn. PMID 10340754
- Hu MC et al. . PMID 16396903
- Gamer LW et al. (2001) Gdf11 is a negative regulator of chondrogenesis and myogenesis in the developing chick limb. Dev Biol. PMID 11203700
- Pitera JE et al. (2012) Sprouty1 haploinsufficiency prevents renal agenesis in a model of Fraser syndrome. J Am Soc Nephrol. PMID 23064016
- Rasmussen M et al. (2018) Targeted gene sequencing and whole-exome sequencing in autopsied fetuses with prenatally diagnosed kidney anomalies. Clin Genet. PMID 29194579
- Ruf RG et al. (2004) SIX1 mutations cause branchio-oto-renal syndrome by disruption of EYA1-SIX1-DNA complexes. Proc Natl Acad Sci U S A. PMID 15141091
- Abdelhak S et al. (1997) Clustering of mutations responsible for branchio-oto-renal (BOR) syndrome in the eyes absent homologous region (eyaHR) of EYA1. Hum Mol Genet. PMID 9361030
- Gong KQ et al. (2007) A Hox-Eya-Pax complex regulates early kidney developmental gene expression. Mol Cell Biol. PMID 17785448
- Kiyozumi D et al. (2007) Frem3, a member of the 12 CSPG repeats-containing extracellular matrix protein family, is a basement membrane protein with tissue distribution patterns distinct from those of Fras1, Frem2, and QBRICK/Frem1. Matrix Biol. PMID 17462874
- Sanna-Cherchi S et al. (2017) Exome-wide Association Study Identifies GREB1L Mutations in Congenital Kidney Malformations. Am J Hum Genet. PMID 29100090
- Blake J et al. (2016) Urogenital development in Pallister-Hall syndrome is disrupted in a cell-lineage-specific manner by constitutive expression of GLI3 repressor. Hum Mol Genet. PMID 26604140
- Majumdar A et al. (2003) Wnt11 and Ret/Gdnf pathways cooperate in regulating ureteric branching during metanephric kidney development. Development. PMID 12783789
- Brophy PD et al. (2017) A Gene Implicated in Activation of Retinoic Acid Receptor Targets Is a Novel Renal Agenesis Gene in Humans. Genetics. PMID 28739660
- Heidet L et al. (2017) Targeted Exome Sequencing IdentifiesPBX1as Involved in Monogenic Congenital Anomalies of the Kidney and Urinary Tract. J Am Soc Nephrol. PMID 28566479
- Kiyozumi D et al. (2006) Breakdown of the reciprocal stabilization of QBRICK/Frem1, Fras1, and Frem2 at the basement membrane provokes Fraser syndrome-like defects. Proc Natl Acad Sci U S A. PMID 16880404
- Batourina E et al. (2001) Vitamin A controls epithelial/mesenchymal interactions through Ret expression. Nat Genet. PMID 11138002
- Kuure S et al. (2010) The transcription factors Etv4 and Etv5 mediate formation of the ureteric bud tip domain during kidney development. Development. PMID 20463033
- Weber S et al. (2006) Prevalence of mutations in renal developmental genes in children with renal hypodysplasia: results of the ESCAPE study. J Am Soc Nephrol. PMID 16971658
- Linton JM et al. (2007) The ECM protein nephronectin promotes kidney development via integrin alpha8beta1-mediated stimulation of Gdnf expression. Development. PMID 17537792
- Brodbeck S et al. (2004) The transcription factor Six2 activates expression of the Gdnf gene as well as its own promoter. Mech Dev. PMID 15327782
- Vrljicak P et al. (2004) Smad expression during kidney development. Am J Physiol Renal Physiol. PMID 14656760
- Vogel MJ et al. (2012) Mutations in GRIP1 cause Fraser syndrome. J Med Genet. PMID 22510445
- Oh SP et al. (2002) Activin type IIA and IIB receptors mediate Gdf11 signaling in axial vertebral patterning. Genes Dev. PMID 12414726
- Pitera JE et al. (2008) Fras1, a basement membrane-associated protein mutated in Fraser syndrome, mediates both the initiation of the mammalian kidney and the integrity of renal glomeruli. Hum Mol Genet. PMID 18787044
- Michos O et al. (2007) Reduction of BMP4 activity by gremlin 1 enables ureteric bud outgrowth and GDNF/WNT11 feedback signalling during kidney branching morphogenesis. Development. PMID 17522159
- McGregor L et al. (2003) Fraser syndrome and mouse blebbed phenotype caused by mutations in FRAS1/Fras1 encoding a putative extracellular matrix protein. Nat Genet. PMID 12766769
- Lu BC et al. (2009) Etv4 and Etv5 are required downstream of GDNF and Ret for kidney branching morphogenesis. Nat Genet. PMID 19898483
- Cain JE et al. (2009) GLI3 repressor controls nephron number via regulation of Wnt11 and Ret in ureteric tip cells. PLoS One. PMID 19809516
- Kohlhase J et al. (1998) Mutations in the SALL1 putative transcription factor gene cause Townes-Brocks syndrome. Nat Genet. PMID 9425907
- Mendelsohn C et al. (1999) Stromal cells mediate retinoid-dependent functions essential for renal development. Development. PMID 10021334
- Schanze D et al. (2014) Fraser syndrome due to mutations in GRIP1--clinical phenotype in two families and expansion of the mutation spectrum. Am J Med Genet A. PMID 24357607